One subsystem of EMBL GEMs Oceanicoccus sagamiensis NBRC 107125, a genome-scale metabolic model of Oceanicoccus sagamiensis NBRC 107125: 5 reactions and 4 genes.
The model file names no subsystems; reactions are grouped by the subsystem or pathway that their identifiers have in BiGG, VMH, KEGG or MetaCyc, so a group may be only a fragment of its pathway.

- 3-(4-Hydroxyphenyl)pyruvate + O2 => CO2 + Homogentisate in the cytosol. 4 Hydroxyphenylpyruvateoxygen oxidoreductase (EC 1.13.11.27), encoded by WP_085759425.1.
- O2 + Homogentisate => H+ + 4 Maleylacetoacetate in the cytosol. Homogentisateoxygen 1 2 oxidoreductase  decyclizing (EC 1.13.11.5), no gene assigned.
- 4 Maleylacetoacetate => 4 Fumarylacetoacetate in the cytosol. Maleylacetoacetate isomerase (EC 5.2.1.2), encoded by WP_085758745.1 or WP_085759428.1.
- H2O + 4 Fumarylacetoacetate => Acetoacetate + Fumarate + H+ in the cytosol. Fumarylacetoacetase (EC 3.7.1.2), no gene assigned.
- 2-Hydroxyhepta-2-4-dienedioate <=> 2-Oxohept-3-ene-1,7-dioate in the cytosol. 2-hydroxyhepta-2,4-diene-1,7-dioate isomerase, encoded by WP_085757813.1.

Subsystem: Tyrosine metabolism